EMBL GEMs Treponema caldarium DSM 7334: Nucleotide Metabolism
Organism: Treponema caldarium DSM 7334
3 reactions and 3 genes.
The model file names no subsystems; reactions are grouped by the subsystem or pathway that their identifiers have in BiGG, VMH, KEGG or MetaCyc, so a group may be only a fragment of its pathway.

reaction | equation | compartment | EC | gene rule | PMID
ADK2: Adenylate kinase (Inorganic triphosphate) | AMP + Inorganic triphosphate ⇌ ADP + Diphosphate | cytosol | 2.7.4.3 | WP_013969397.1 | -
CMPDAi: CMP deaminase | CMP + H+ + H2O → Ammonium + UMP | cytosol | 3.5.4.12 | WP_013968480.1 | -
CTPS1: CTP synthase  NH3 | ATP + Ammonium + UTP → ADP + CTP + 2 H+ + Phosphate | cytosol | 6.3.4.2 | WP_013970137.1 | -

Genes: WP_013969397.1, WP_013968480.1, WP_013970137.1